Glycolysis / Gluconeogenesis - Scandinavium goeteborgense
KEGG pathway sgoe00010
Organism: Scandinavium goeteborgense (Prokaryotes > Bacteria > Enterobacteria > Scandinavium)
Projected from a reference pathway through KEGG orthologs, so not all of it need apply to this organism.
Class: Metabolism > Carbohydrate metabolism

Glycolysis is the process of converting glucose into pyruvate and generating small amounts of ATP (energy) and NADH (reducing power). It is a central pathway that produces important precursor metabolites: six-carbon compounds of glucose-6P and fructose-6P and three-carbon compounds of glycerone-P, glyceraldehyde-3P, glycerate-3P, phosphoenolpyruvate, and pyruvate. Acetyl-CoA, another important precursor metabolite, is produced by oxidative decarboxylation of pyruvate. When the enzyme genes of this pathway are examined in completely sequenced genomes, the reaction steps of three-carbon compounds from glycerone-P to pyruvate form a conserved core module, which is found in almost all organisms and which sometimes contains operon structures in bacterial genomes. Gluconeogenesis is a synthesis pathway of glucose from noncarbohydrate precursors. It is essentially a reversal of glycolysis with minor variations of alternative paths.

Glycolysis (Embden-Meyerhof pathway), glucose => pyruvate (module M00001, complete in this genome):
1. alpha-D-Glucose => alpha-D-Glucose 6-phosphate. ATP + alpha-D-Glucose <=> ADP + alpha-D-Glucose 6-phosphate (R01786, EC 2.7.1.2). Catalysed by glucokinase: glk (A8O29_006735).
2. alpha-D-Glucose 6-phosphate <=> D-Fructose 6-phosphate (R13199, EC 5.3.1.9). Catalysed by glucose-6-phosphate isomerase: pgi (A8O29_021170).
3. D-Fructose 6-phosphate => D-Fructose 1,6-bisphosphate. ATP + D-Fructose 6-phosphate <=> ADP + D-Fructose 1,6-bisphosphate (R00756, EC 2.7.1.11). Catalysed by 6-phosphofructokinase 1: pfkA (A8O29_022060); 6-phosphofructokinase 2: pfkB (A8O29_010095).
4. D-Fructose 1,6-bisphosphate <=> Glycerone phosphate + D-Glyceraldehyde 3-phosphate (R01068, EC 4.1.2.13). Catalysed by fructose-bisphosphate aldolase, class II: A8O29_020905, fbaA (A8O29_004375); fructose-bisphosphate aldolase, class I: fbaB (A8O29_007830).
5. Glycerone phosphate <=> D-Glyceraldehyde 3-phosphate. D-Glyceraldehyde 3-phosphate <=> Glycerone phosphate (R01015, EC 5.3.1.1). Catalysed by triosephosphate isomerase (TIM): tpiA (A8O29_000980).
6. D-Glyceraldehyde 3-phosphate <=> 3-Phospho-D-glyceroyl phosphate. D-Glyceraldehyde 3-phosphate + Orthophosphate + NAD+ <=> 3-Phospho-D-glyceroyl phosphate + NADH + H+ (R01061, EC 1.2.1.12). Catalysed by glyceraldehyde 3-phosphate dehydrogenase (phosphorylating): gap (A8O29_012225), gapA (A8O29_013770), gap (A8O29_009705).
7. 3-Phospho-D-glyceroyl phosphate <=> 3-Phospho-D-glycerate. ATP + 3-Phospho-D-glycerate <=> ADP + 3-Phospho-D-glyceroyl phosphate (R01512, EC 2.7.2.3). Catalysed by phosphoglycerate kinase: pgk (A8O29_004370).
8. 3-Phospho-D-glycerate <=> 2-Phospho-D-glycerate. 2-Phospho-D-glycerate <=> 3-Phospho-D-glycerate (R01518, EC 5.4.2.11, 5.4.2.12). Catalysed by 2,3-bisphosphoglycerate-dependent phosphoglycerate mutase: gpmA (A8O29_015900); 2,3-bisphosphoglycerate-independent phosphoglycerate mutase: gpmM (A8O29_001180); 2,3-bisphosphoglycerate-dependent phosphoglycerate mutase: gpmB (A8O29_019570).
9. 2-Phospho-D-glycerate <=> Phosphoenolpyruvate. 2-Phospho-D-glycerate <=> Phosphoenolpyruvate + H2O (R00658, EC 4.2.1.11). Catalysed by enolase 1/2/3: eno (A8O29_005000).
10. Phosphoenolpyruvate => Pyruvate. ATP + Pyruvate <=> ADP + Phosphoenolpyruvate (R00200, EC 2.7.1.40). Catalysed by pyruvate kinase: pykF (A8O29_010315), pyk (A8O29_009230).

Gluconeogenesis, oxaloacetate => fructose-6P (module M00003, complete in this genome):
1. Oxaloacetate => Phosphoenolpyruvate. ATP + Oxaloacetate <=> ADP + Phosphoenolpyruvate + CO2 (R00341, EC 4.1.1.49). Catalysed by phosphoenolpyruvate carboxykinase (ATP): pckA (A8O29_002190).
2. Phosphoenolpyruvate <=> 2-Phospho-D-glycerate. Reaction R00658 (eno), as in step 9 of module M00001.
3. 2-Phospho-D-glycerate <=> 3-Phospho-D-glycerate. Reaction R01518 (gpmA, gpmM, gpmB), as in step 8 of module M00001.
4. 3-Phospho-D-glycerate <=> 3-Phospho-D-glyceroyl phosphate. Reaction R01512 (pgk), as in step 7 of module M00001.
5. 3-Phospho-D-glyceroyl phosphate <=> D-Glyceraldehyde 3-phosphate. Reaction R01061 (gap, gapA), as in step 6 of module M00001.
6. D-Glyceraldehyde 3-phosphate <=> Glycerone phosphate. Reaction R01015 (tpiA), as in step 5 of module M00001.
7. Glycerone phosphate + D-Glyceraldehyde 3-phosphate <=> D-Fructose 1,6-bisphosphate. Reaction R01068 (A8O29_020905, fbaA, fbaB), as in step 4 of module M00001.
8. D-Fructose 1,6-bisphosphate => D-Fructose 6-phosphate. D-Fructose 1,6-bisphosphate + H2O <=> D-Fructose 6-phosphate + Orthophosphate (R00762, EC 3.1.3.11). Catalysed by fructose-1,6-bisphosphatase II: glpX (A8O29_001000); fructose-1,6-bisphosphatase I: fbp (A8O29_020170).

Pyruvate oxidation, pyruvate => acetyl-CoA (module M00307, complete in this genome):
1. Pyruvate + Thiamin diphosphate => 2-(alpha-Hydroxyethyl)thiamine diphosphate. Pyruvate + Thiamin diphosphate <=> 2-(alpha-Hydroxyethyl)thiamine diphosphate + CO2 (R00014, EC 1.2.4.1). Catalysed by pyruvate dehydrogenase E1 component: aceE (A8O29_019025).
2. 2-(alpha-Hydroxyethyl)thiamine diphosphate + Enzyme N6-(lipoyl)lysine <=> [Dihydrolipoyllysine-residue acetyltransferase] S-acetyldihydrolipoyllysine + Thiamin diphosphate (R03270, EC 1.2.4.1). Catalysed by pyruvate dehydrogenase E1 component: aceE.
3. [Dihydrolipoyllysine-residue acetyltransferase] S-acetyldihydrolipoyllysine <=> Acetyl-CoA + Enzyme N6-(dihydrolipoyl)lysine. Acetyl-CoA + Enzyme N6-(dihydrolipoyl)lysine <=> CoA + [Dihydrolipoyllysine-residue acetyltransferase] S-acetyldihydrolipoyllysine (R02569, EC 2.3.1.12). Catalysed by pyruvate dehydrogenase E2 component (dihydrolipoyllysine-residue acetyltransferase): aceF (A8O29_019020).
- Alternative to steps 1-3: Pyruvate => Acetyl-CoA. Pyruvate + CoA + NAD+ <=> Acetyl-CoA + CO2 + NADH + H+ (R00209, EC 1.2.1.104). Catalysed by pyruvate dehydrogenase E1 component: aceE; dihydrolipoyl dehydrogenase: lpdA (A8O29_019015); pyruvate dehydrogenase E2 component (dihydrolipoyllysine-residue acetyltransferase): aceF. Alternatively: 2 Reduced ferredoxin + Acetyl-CoA + CO2 + 2 H+ <=> 2 Oxidized ferredoxin + Pyruvate + CoA (R01196, EC 1.2.7.1). Catalysed by pyruvate-ferredoxin/flavodoxin oxidoreductase: nifJ (A8O29_012750). Alternatively: Pyruvate + CoA + Oxidized flavodoxin <=> Acetyl-CoA + CO2 + Reduced flavodoxin (R10866, EC 1.2.8.1). Catalysed by pyruvate-ferredoxin/flavodoxin oxidoreductase: nifJ.
4. Enzyme N6-(dihydrolipoyl)lysine <=> Enzyme N6-(lipoyl)lysine. Enzyme N6-(dihydrolipoyl)lysine + NAD+ <=> Enzyme N6-(lipoyl)lysine + NADH + H+ (R07618, EC 1.8.1.4). Catalysed by dihydrolipoyl dehydrogenase: lpdA.

Further reactions:
- alpha-D-Glucose <=> beta-D-Glucose (R01602, EC 5.1.3.3). Catalysed by aldose 1-epimerase: galM (A8O29_015895).
- beta-D-Glucose => beta-D-Glucose 6-phosphate. ATP + beta-D-Glucose <=> ADP + beta-D-Glucose 6-phosphate (R01600, EC 2.7.1.2). Catalysed by glucokinase: glk.
- alpha-D-Glucose 6-phosphate <=> beta-D-Glucose 6-phosphate (R02739, EC 5.1.3.15, 5.3.1.9). Catalysed by glucose-6-phosphate 1-epimerase: A8O29_013775; glucose-6-phosphate isomerase: pgi.
- alpha-D-Glucose 6-phosphate <=> beta-D-Fructose 6-phosphate (R02740, EC 5.3.1.9). Catalysed by glucose-6-phosphate isomerase: pgi.
- Pyruvate <=> Phosphoenolpyruvate. ATP + Pyruvate + H2O <=> AMP + Phosphoenolpyruvate + Orthophosphate (R00199, EC 2.7.9.2). Catalysed by pyruvate, water dikinase: ppsA (A8O29_010240).
- Acetate => Acetyl-CoA. ATP + Acetate + CoA <=> AMP + Diphosphate + Acetyl-CoA (R00235, EC 6.2.1.1). Catalysed by acetyl-CoA synthetase: acs (A8O29_020930).
- Acetaldehyde <=> Acetate. Acetaldehyde + NAD+ + H2O <=> Acetate + NADH + H+ (R00710, EC 1.2.1.3). Catalysed by aldehyde dehydrogenase (NAD+): A8O29_004180.
- Acetaldehyde <=> Acetate. Acetaldehyde + NADP+ + H2O <=> Acetate + NADPH + H+ (R00711, EC 1.2.1.-). Catalysed by aldehyde dehydrogenase: A8O29_001275.
- Ethanol <=> Acetaldehyde. Ethanol + NADP+ <=> Acetaldehyde + NADPH + H+ (R00746, EC 1.1.1.2). Catalysed by alcohol/geraniol dehydrogenase (NADP+): A8O29_019960; alcohol dehydrogenase (NADP+): A8O29_011710.
- Ethanol <=> Acetaldehyde. Ethanol + NAD+ <=> Acetaldehyde + NADH + H+ (R00754, EC 1.1.1.1). Catalysed by alcohol dehydrogenase: fucO (A8O29_022150); S-(hydroxymethyl)glutathione dehydrogenase / alcohol dehydrogenase: A8O29_010765; acetaldehyde dehydrogenase / alcohol dehydrogenase: adhE (A8O29_009995); alcohol dehydrogenase, propanol-preferring: adhP (A8O29_011730).
- D-Glucose 1-phosphate => alpha-D-Glucose. D-Glucose 1-phosphate + H2O <=> alpha-D-Glucose + Orthophosphate (R00947, EC 3.1.3.10). Catalysed by glucose-1-phosphatase: agp (A8O29_014615); glucose-1-phosphatase: yihX (A8O29_022260).
- D-Glucose 1-phosphate <=> alpha-D-Glucose 6-phosphate (R00959, EC 5.4.2.2). Catalysed by phosphoglucomutase: pgm (A8O29_016145).
- D-Glucose => alpha-D-Glucose 6-phosphate. Protein N(pi)-phospho-L-histidine + D-Glucose <=> Protein histidine + alpha-D-Glucose 6-phosphate (R02738, EC 2.7.1.199). Catalysed by sugar PTS system EIIA component: crr (A8O29_006595); glucose PTS system EIICB or EIICBA component: ptsG (A8O29_014195); maltose/glucose PTS system EIICB component: A8O29_010645, malX (A8O29_003435), A8O29_006190; glucose PTS system EIICBA or EIICB component: A8O29_017210.
- Salicin => Salicin 6-phosphate. Protein N(pi)-phospho-L-histidine + Salicin <=> Protein histidine + Salicin 6-phosphate (R04394, EC 2.7.1.-). Catalysed by beta-glucoside (arbutin/salicin/cellobiose) PTS system EIICB component: ascF (A8O29_005155); sugar PTS system EIIA component: crr.
- Salicin 6-phosphate => beta-D-Glucose 6-phosphate. Salicin 6-phosphate + H2O <=> Salicyl alcohol + beta-D-Glucose 6-phosphate (R05134, EC 3.2.1.86). Catalysed by 6-phospho-beta-glucosidase: A8O29_013560, A8O29_017860, A8O29_020075; 6-phospho-beta-glucosidase: A8O29_011625, A8O29_011630, A8O29_015520, A8O29_004470, A8O29_004730, A8O29_005150, A8O29_006330.
- Arbutin => Arbutin 6-phosphate. Protein N(pi)-phospho-L-histidine + Arbutin <=> Protein histidine + Arbutin 6-phosphate (R05132, EC 2.7.1.-). Catalysed by beta-glucoside (arbutin/salicin/cellobiose) PTS system EIICB component: ascF; sugar PTS system EIIA component: crr.
- Arbutin 6-phosphate => beta-D-Glucose 6-phosphate. Arbutin 6-phosphate + H2O <=> Hydroquinone + beta-D-Glucose 6-phosphate (R05133, EC 3.2.1.86). Catalysed by 6-phospho-beta-glucosidase: A8O29_013560, A8O29_017860, A8O29_020075; 6-phospho-beta-glucosidase: A8O29_011625, A8O29_011630, A8O29_015520, A8O29_004470, A8O29_004730, A8O29_005150, A8O29_006330.

Compounds on the reference map, across all species:
Pyruvate; Acetyl-CoA; D-Glucose; Acetate; Oxaloacetate; Thiamin diphosphate; Phosphoenolpyruvate; Acetaldehyde; D-Fructose 6-phosphate; D-Glucose 1-phosphate; Glycerone phosphate; D-Glyceraldehyde 3-phosphate; (S)-Lactate; 3-Phospho-D-glycerate; beta-D-Glucose; 3-Phospho-D-glyceroyl phosphate; alpha-D-Glucose; D-Fructose 1,6-bisphosphate; Ethanol; 2-Phospho-D-glycerate; alpha-D-Glucose 6-phosphate; 2,3-Bisphospho-D-glycerate; beta-D-Glucose 6-phosphate; Salicin; 2-(alpha-Hydroxyethyl)thiamine diphosphate; Arbutin; Arbutin 6-phosphate; Salicin 6-phosphate; Enzyme N6-(lipoyl)lysine; Enzyme N6-(dihydrolipoyl)lysine; [Dihydrolipoyllysine-residue acetyltransferase] S-acetyldihydrolipoyllysine

Modules complete in this genome:
- Glycolysis, core module involving three-carbon compounds (M00002)
- Gluconeogenesis, oxaloacetate => fructose-6P (M00003)
- Glycolysis (Embden-Meyerhof pathway), glucose => pyruvate (M00001)
- Pyruvate oxidation, pyruvate => acetyl-CoA (M00307)

Related pathways:
- Citrate cycle (TCA cycle); Pentose phosphate pathway; Starch and sucrose metabolism; Pyruvate metabolism; Propanoate metabolism; Carbon fixation by Calvin cycle
